Tricarboxylic acid cycle in Paraburkholderia susongensis

Class: Carbohydrate metabolism. Proteins placed by automatic annotation (unreviewed entries).

Sub-pathway: isocitrate from oxaloacetate
Step 1 of 2: citrate synthase (unknown stereospecificity) (EC 2.3.3.16); citrate (Si)-synthase (EC 2.3.3.1); 2-methylcitrate synthase (EC 2.3.3.5). Genes: SAMN06265784_1331 (A0A1X7M6L8)
  oxaloacetate + acetyl-CoA + H2O = citrate + CoA + H(+) [RHEA:16845]
  propanoyl-CoA + oxaloacetate + H2O = (2S,3S)-2-methylcitrate + CoA + H(+) [RHEA:23780]
Step 2 of 2: aconitate hydratase (EC 4.2.1.3); 2-methylisocitrate dehydratase (EC 4.2.1.99). Genes: SAMN06265784_111182 (A0A1X7LYA9)
  citrate = D-threo-isocitrate [RHEA:10336]
  (2S,3R)-3-hydroxybutane-1,2,3-tricarboxylate = 2-methyl-cis-aconitate + H2O [RHEA:17941]

Sub-pathway: succinate from succinyl-CoA (ligase route)
Step 1 of 1: succinate--CoA ligase (ADP-forming) (EC 6.2.1.5); succinate--CoA ligase (GDP-forming) (EC 6.2.1.4). Genes: sucC (SAMN06265784_10949, A0A1X7LT80), sucD (SAMN06265784_10948, A0A1X7LU51)
  succinate + ATP + CoA = succinyl-CoA + ADP + phosphate [RHEA:17661]
  GTP + succinate + CoA = succinyl-CoA + GDP + phosphate [RHEA:22120]

Sub-pathway: fumarate from succinate (eukaryal route)
Step 1 of 1: succinate dehydrogenase (EC 1.3.5.1). Genes: SAMN06265784_1254 (A0A1X7M7X1)
  a quinone + succinate = fumarate + a quinol [RHEA:40523]

Sub-pathway: (S)-malate from fumarate
Step 1 of 1: fumarate hydratase (EC 4.2.1.2). Genes: fumC (SAMN06265784_101819, A0A1X7ILN9)
  (S)-malate = fumarate + H2O [RHEA:12460]

Not placed at a step:
Other members. Genes: SAMN06265784_105108 (A0A1X7L5P4), SAMN06265784_1081 (A0A1X7LQ14), SAMN06265784_1171 (A0A1X7M4F3), SAMN06265784_11867 (A0A1X7M579), SAMN06265784_1255 (A0A1X7M6B2)
